# Vipr2
Organism: Rattus norvegicus (translated from human by orthology)
Evidence: text mining, prediction, high-throughput screens or automatic expansion of pathway diagrams; not curated as such by hand
Identifier: P35000
Protein name: Vasoactive intestinal polypeptide receptor 2

Text-mined or predicted regulation:
- Transcription factors without a cited paper, each regulates transcription of Vipr2: A0A8I5ZMQ8, A6IHU9, Egr1, Esr1, Ets1, Fos, Foxa1, Hnf4a, Tfap2c, Zfp263 [PAZAR, DoRothEA confidence D]; A6HL66, Hsf1 [ReMap, DoRothEA confidence D]; Spi1 [HOCOMOCO, PAZAR, DoRothEA confidence C]; Tp53 [IntAct, DoRothEA confidence D]